Pyrroloquinoline quinone biosynthesis in Paracoccus salipaludis

Class: Cofactor biosynthesis. Proteins placed by automatic annotation (unreviewed entries).

Member: pyrroloquinoline-quinone synthase (EC 1.3.3.11). Genes: pqqC (CK240_11510, A0A2A2GI50)
  6-(2-amino-2-carboxyethyl)-7,8-dioxo-1,2,3,4,7,8-hexahydroquinoline-2,4-dicarboxylate + 3 O2 = pyrroloquinoline quinone + 2 H2O2 + 2 H2O + H(+) [RHEA:10692]
Member: PqqA peptide cyclase (EC 1.21.98.4). Genes: pqqE (CK240_11500, A0A2A2GHQ9)
  [PQQ precursor protein] + S-adenosyl-L-methionine = E-Y cross-linked-[PQQ precursor protein] + 5'-deoxyadenosine + L-methionine + H(+) [RHEA:56836]
Other members. Genes: pqqB (CK240_11515, A0A2A2GHA2), pqqD (CK240_11505, A0A2A2GJ12), pqqA (CK240_11520, A0A2A2GJF3)
